Lipoprotein biosynthesis (diacylglyceryl transfer) in Segatella baroniae B14

Class: Protein modification. Proteins placed by automatic annotation (unreviewed entries).

Member: phosphatidylglycerol--prolipoprotein diacylglyceryl transferase (EC 2.5.1.145). Genes: lgt (PBR_0070, D8DXN7)
  L-cysteinyl-[prolipoprotein] + a 1,2-diacyl-sn-glycero-3-phospho-(1'-sn-glycerol) = an S-1,2-diacyl-sn-glyceryl-L-cysteinyl-[prolipoprotein] + sn-glycerol 1-phosphate + H(+) [RHEA:56712]
